Organism: Panicum hallii
Source: MapMan bin assignment (PLAZA 5.0)

Regulatory protein (3):
Pahal.2G491700, Pahal.9G149000, Pahal.3G503200

Transcription factor (1):
Pahal.9G112900

Homolog pairing factor (1):
Pahal.2G324301

Chromosome axis protein (1):
Pahal.9G256000

Chromosome axis protein (2):
Pahal.2G074700, Pahal.9G018300

MapMan bin: Cell cycle organisation > mitosis and meiosis > meiotic recombination > meiotic initiation
Identifier: 13.3.5.1
Parent bin: Cell cycle organisation > mitosis and meiosis > meiotic recombination
Child terms with annotated genes: Cell cycle organisation > mitosis and meiosis > meiotic recombination > meiotic initiation > regulatory protein (DYAD/SWI1) (3); Cell cycle organisation > mitosis and meiosis > meiotic recombination > meiotic initiation > transcription factor (MMD1/DUET) (1); Cell cycle organisation > mitosis and meiosis > meiotic recombination > meiotic initiation > homolog pairing factor (ASY1) (1); Cell cycle organisation > mitosis and meiosis > meiotic recombination > meiotic initiation > chromosome axis protein (ASY3) (1); Cell cycle organisation > mitosis and meiosis > meiotic recombination > meiotic initiation > chromosome axis protein (ASY4) (2)
